Guanine degradation in Pygocentrus nattereri

Class: Purine metabolism. Proteins placed by automatic annotation (unreviewed entries).

Sub-pathway: xanthine from guanine
Step 1 of 1: guanine deaminase (EC 3.5.4.3). Genes: ENSPNAG00000004868.2 (A0A3B4D1D8)
  guanine + H2O + H(+) = xanthine + NH4(+) [RHEA:14665]
